FMN biosynthesis in Mycobacterium bohemicum

Class: Cofactor biosynthesis. Proteins placed by automatic annotation (unreviewed entries).

Sub-pathway: FMN from riboflavin (ATP route)
Step 1 of 1: riboflavin kinase (EC 2.7.1.26); FAD synthase (EC 2.7.7.2). Genes: AWB93_13485 (A0A1X1R3J4)
  riboflavin + ATP = FMN + ADP + H(+) [RHEA:14357]
  FMN + ATP + H(+) = FAD + diphosphate [RHEA:17237]
